Ubiquinone and other terpenoid-quinone biosynthesis in Postia placenta (strain ATCC 44394 / Madison 698-R)
Subsystem of Path2Models BMID000000140988, a genome-scale metabolic model of Postia placenta (strain ATCC 44394 / Madison 698-R). It holds 4 reactions and 2 genes.
The model assigns no subsystems; reactions are grouped by the KEGG pathway of their KEGG reaction, so a group may be only a fragment of its pathway. Arrows are two-way because the pipeline did not curate directions.

- 2-oxoglutarate + L-tyrosine zwitterion <=> 3-(4-hydroxyphenyl)pyruvate + L-glutamate in the intracellular. L-tyrosine:2-oxoglutarate aminotransferase (EC 2.6.1.1, 2.6.1.5, 2.6.1.57, 2.6.1.9), encoded by POSPLDRAFT_93087.
- H(+) + diphosphate(3-) + 4-Hydroxy-3-polyprenylbenzoate <=> 4-hydroxybenzoate + all-trans-Polyprenyl diphosphate in the intracellular. Polyisopentenylpyrolinate:4-hydroxybenzoate nonaprenyltransferase (EC 2.5.1.-, 2.5.1.39), encoded by POSPLDRAFT_104860.
- H(+) + diphosphate(3-) + nonaprenyl-4-hydroxybenzoate <=> 4-hydroxybenzoate + Solanesyl diphosphate in the intracellular. solanesyl-diphosphate:4-hydroxybenzoate nonaprenyltransferase (EC 2.5.1.39), encoded by POSPLDRAFT_104860.
- all-trans-Hexaprenyl diphosphate + 4-hydroxybenzoate <=> diphosphate(3-) + 3-hexaprenyl-4-hydroxybenzoate in the intracellular. R05616 (EC 2.5.1.-, 2.5.1.39), encoded by POSPLDRAFT_104860.

Genes: POSPLDRAFT_93087, POSPLDRAFT_104860